RNA biosynthesis > transcriptional regulation > NF-Y transcription factor complex > component NF-YC
Triticum dicoccoides, MapMan bin assignment (PLAZA 5.0)

Identifier: 15.5.49.3
Parent bin: RNA biosynthesis > transcriptional regulation > NF-Y transcription factor complex

Genes assigned to this bin (16):
LOC119331713, TRIDC5AG040090, LOC119341095, LOC119350715, LOC119322394, TRIDC1BG059340, LOC119330995, TRIDC5BG042480, LOC119325954, LOC119290980, LOC119337481, LOC119285132, LOC119339855, LOC119316373, LOC119355056, LOC119327580
